Organism: Mus musculus

Inferred computationally, by protein orthology, from the curated human pathway; names of forms and residue numbers follow that pathway's proteins.

Steps (the source gives no order):

(1) TP53 binds PPP1R13L
Inputs: Ppp1r13l + p-S15,S20-TP53,TP63,TP73
Outputs: (p-S15,S20-TP53,TP63,TP73):PPP1R13L
Takes place in: nucleoplasm
Where:
  p-S15,S20-TP53,TP63,TP73 = any of p-S15,S20-TP53 Tetramer, TP63 Tetramer, TP73 Tetramer
  p-S15,S20-TP53 Tetramer = complex of 4 p-S15,S20-TP53 (Trp53)
  p-S15,S20-TP53 (Trp53): with O-phospho-L-serine at 20, O-phospho-L-serine at 15
  TP63 Tetramer = complex of 4 TP63 (Trp63)
  TP73 Tetramer = complex of 4 TP73 (Trp73)
  (p-S15,S20-TP53,TP63,TP73):PPP1R13L = complex of Ppp1r13l, p-S15,S20-TP53,TP63,TP73
References, PMID: 22538442, 18275817, 24714389, 12524540
Follows, from another pathway: CHEK2 phosphorylates TP53; CHEK1 phosphorylates TP53; PLK3 phosphorylates TP53

(2) TP53 binds ZNF385A
Inputs: Znf385a (Zfp385a) + p-S15,S20-TP53 Tetramer
Outputs: p-S15,S20-TP53 Tetramer:ZNF385A
Takes place in: nucleoplasm
Where:
  p-S15,S20-TP53 Tetramer:ZNF385A = complex of Znf385a (Zfp385a), p-S15,S20-TP53 Tetramer
References, PMID: 17719541
Follows, from another pathway: CHEK2 phosphorylates TP53; CHEK1 phosphorylates TP53; PLK3 phosphorylates TP53

(3) PHF20 binds TP53 dimethylated on K370 and K382
Inputs: Me2-K370,K382-TP53 Tetramer + PHF20
Outputs: PHF20:Me2-K370,K382-TP53 Tetramer
Takes place in: nucleoplasm
Where:
  Me2-K370,K382-TP53 Tetramer = complex of 4 Me2K-370,382-TP53 (Trp53)
  Me2K-370,382-TP53 (Trp53): with N6,N6-dimethyl-L-lysine at 370, N6,N6-dimethyl-L-lysine at 382
  PHF20:Me2-K370,K382-TP53 Tetramer = complex of Me2-K370,K382-TP53 Tetramer, PHF20
References, PMID: 22864287

(4) BANP binds TP53
Inputs: BANP + TP53 Tetramer
Outputs: TP53:BANP
Takes place in: nucleoplasm
Where:
  TP53 Tetramer = complex of 4 TP53 (Trp53)
  TP53:BANP = complex of BANP, TP53 Tetramer
References, PMID: 19303885, 12494467, 20075864
Follows, from another pathway: TP53 forms homotetramers

(5) TP53 binds POU4F1
Inputs: POU4F1 + p-S15,S20-TP53 Tetramer
Outputs: p-S15,S20-TP53 Tetramer:POU4F1
Takes place in: nucleoplasm
Where:
  p-S15,S20-TP53 Tetramer:POU4F1 = complex of POU4F1, p-S15,S20-TP53 Tetramer
References, PMID: 12203124, 15598651, 10329733
Follows, from another pathway: CHEK2 phosphorylates TP53; CHEK1 phosphorylates TP53; PLK3 phosphorylates TP53

(6) p53 family members bind ASPP1 or ASPP2
Inputs: p-S15,S20-TP53,TP63,TP73 + ASPP1,ASPP2
Outputs: (p-S15,S20-TP53,TP63,TP73):(PPP1R13B,TP53BP2)
Takes place in: nucleoplasm
Where:
  ASPP1,ASPP2 = any of Ppp1r13b, Tp53bp2 (Trp53bp2)
  (p-S15,S20-TP53,TP63,TP73):(PPP1R13B,TP53BP2) = complex of p-S15,S20-TP53,TP63,TP73, ASPP1,ASPP2
References, PMID: 11684014, 18275817, 14729977, 18676979
Follows, from another pathway: CHEK2 phosphorylates TP53; CHEK1 phosphorylates TP53; PLK3 phosphorylates TP53

(7) AKT phosphorylates PHF20
Inputs: ATP + PHF20
Outputs: ADP + phospho-Phf20
Takes place in: nucleoplasm
Catalyst: Active AKT, protein serine/threonine kinase activity (EC 2.7.11.-)
Where:
  phospho-Phf20: with O-phospho-L-serine at 291
  Active AKT = any of p-T308,S473-AKT1 (Akt1), p-T309,S474-AKT2 (Akt2), p-T305,S472-AKT3 (Akt3)
  p-T308,S473-AKT1 (Akt1): with O-phospho-L-threonine at 308, O-phospho-L-serine at 473
  p-T309,S474-AKT2 (Akt2): with O-phospho-L-threonine at 309, O-phospho-L-serine at 474
  p-T305,S472-AKT3 (Akt3): with O-phospho-L-threonine at 305, O-phospho-L-serine at 472
References, PMID: 22975685

(8) TP53 binds POU4F2
Inputs: POU4F2 + p-S15,S20-TP53 Tetramer
Outputs: p-S15,S20-TP53 Tetramer:POU4F2
Takes place in: nucleoplasm
Where:
  p-S15,S20-TP53 Tetramer:POU4F2 = complex of POU4F2, p-S15,S20-TP53 Tetramer
References, PMID: 17145718, 25356872
Follows, from another pathway: CHEK2 phosphorylates TP53; CHEK1 phosphorylates TP53; PLK3 phosphorylates TP53

Participating genes (14): Akt1, Akt2, Akt3, Banp, Phf20, Pou4f1, Pou4f2, Ppp1r13b, Ppp1r13l, Trp53, Trp53bp2, Trp63, Trp73, Zfp385a

Name of the pathway: Regulation of TP53 Activity through Association with Co-factors
Reactome R-MMU-6804759; GO: regulation of signal transduction by p53 class mediator (GO:1901796)

Part of: Regulation of TP53 Activity

References, PMID: 18719709, 20673990, 14729977, 22864287, 20679336, 15598651, 17145718, 25356872, 17719541, 11684014, 18278067, 15186775, 12524540, 17719542, 10329733, 20691894